EMBL GEMs Marinagarivorans algicola Z1, a genome-scale metabolic model of Marinagarivorans algicola Z1: subsystems with one or two reactions
The model file names no subsystems; reactions are grouped by the subsystem or pathway that their identifiers have in BiGG, VMH, KEGG or MetaCyc, so a group may be only a fragment of its pathway.

1. 5 carboxymethyl 2 hydroxymuconate delta isomerase, EC 5.3.3.10
   5-Carboxymethyl-2-hydroxymuconate => 5-Carboxy-2-oxohept-3-enedioate  (cytosol)
2. 2-hydroxyhepta-2,4-diene-1,7-dioate isomerase
   2-Hydroxyhepta-2-4-dienedioate <=> 2-Oxohept-3-ene-1,7-dioate  (cytosol)
   Genes: WP_053979619.1
Subsystem: Tyrosine metabolism

1. Alpha amylase, EC 3.2.1.1
   Starch => Dextrin  (extracellular space)
   Genes: WP_053982064.1
2. Maltodextrin glucosidase  dextrin
   2 H2O + Dextrin => 2 D-Glucose  (cytosol)
   Genes: WP_053980965.1
Subsystem: Carbohydrates and related molecules

1. Phosphoacetylglucosamine mutase, EC 5.4.2.3
   N-Acetyl-D-glucosamine 6-phosphate <=> N-Acetyl-D-glucosamine 1-phosphate  (cytosol)
Subsystem: Aminosugars metabolism

1. Deoxycytidine kinase, EC 2.7.1.145, 2.7.1.213, 2.7.1.74
   ATP + Deoxycytidine => ADP + DCMP + H+  (cytosol)
Subsystem: Nucleotides and nucleic acids

1. 4 amino 5 hydroxymethyl 2 methylpyrimidine synthetase
   5-amino-1-(5-phospho-D-ribosyl)imidazole + 2 H+ => 4-Amino-5-hydroxymethyl-2-methylpyrimidine + Glycolaldehyde + Phosphate  (cytosol)
2. Thiaminase, EC 3.5.99.2
   H2O + Thiamin => 4-Amino-5-hydroxymethyl-2-methylpyrimidine + 4-Methyl-5-(2-hydroxyethyl)-thiazole + H+  (cytosol)
Subsystem: Thiamine metabolism

1. Phosphoribosylaminoimidazole carboxylase, EC 4.1.1.21
   5-amino-1-(5-phospho-D-ribosyl)imidazole + CO2 <=> 5-amino-1-(5-phospho-D-ribosyl)imidazole-4-carboxylate + H+  (cytosol)
   Genes: WP_053980478.1 or (WP_053980478.1 and WP_053980479.1)
Subsystem: IMP Biosynthesis

1. Pyruvate dehydrogenase (dihydrolipoamide dehydrogenase) reversible, EC 1.8.1.4
   NAD+ + Dihydrolipoamide => H+ + NADH + Lipoamide  (cytosol)
   Genes: WP_053979347.1
2. Oxoglutarate dehydrogenase (lipoamide), EC 1.2.4.2
   2-Oxoglutarate + H+ + Lipoamide <=> CO2 + S Succinyldihydrolipoamide  (cytosol)
   Genes: WP_053979349.1
Subsystem: TCA cycle

1. Alcohol dehydrogenase  glycerol  NADP, EC 1.1.1.72
   D-Glyceraldehyde + H+ + NADPH => Glycerol + NADP+  (cytosol)
   Genes: WP_053980089.1
2. D-Glyceraldehyde dehydrogenase, EC 1.2.1.3
   D-Glyceraldehyde + H2O + NAD+ => (R)-Glycerate + 2 H+ + NADH  (cytosol)
   Genes: WP_053979798.1
Subsystem: Glycerolipid metabolism

1. Anthranilate synthase 2, EC 4.1.3.27
   Chorismate + Ammonium => Anthranilate + H+ + H2O + Pyruvate  (cytosol)
   Genes: WP_053981790.1 and WP_053981791.1
Subsystem: Phenylalanine, tyrosine and tryptophan biosynthesis

1. Beta-glucosidase, EC 3.2.1.74
   H2O + Cellobiose => 2 D-Glucose  (cytosol)
   Genes: WP_053980943.1
2. Alpha glucosidase, EC 3.2.1.20
   H2O + Maltose => 2 D-Glucose  (cytosol)
   Genes: WP_053980965.1
Subsystem: Starch and sucrose metabolism

1. Cellobiose phosphorylase, EC 2.4.1.20
   Phosphate + Cellobiose <=> D-Glucose 1-phosphate + D-Glucose  (cytosol)
   Genes: WP_053980351.1
Subsystem: Cellulose Metabolism

1. DCTP deaminase, EC 3.5.4.13
   CTP + H+ + H2O => Ammonium + UTP  (cytosol)
   Genes: WP_053980241.1
2. Pyruvate kinase(5), EC 2.7.1.40
   H+ + IDP + Phosphoenolpyruvate => ITP + Pyruvate  (cytosol)
Subsystem: Pyrimidine metabolism

1. GTP cyclohydrolase II
   GTP + 3 H2O => Formate + 2 H+ + Diphosphate + 2 5 Diamino 6 hydroxy 4 5 phosphoribosylamino pyrimidine  (cytosol)
   Genes: WP_053979610.1 or WP_053979614.1
2. Diaminohydroxyphosphoribosylaminopyrimidine deaminase
   H+ + H2O + 2 5 Diamino 6 hydroxy 4 5 phosphoribosylamino pyrimidine => 5-Amino-6-(5'-phosphoribosylamino)uracil + Ammonium  (cytosol)
   Genes: WP_053979608.1
Subsystem: Riboflavin metabolism

1. Fatty acid  CoA ligase  tetradecanoate
   ATP + CoA + Tetradecanoate (n-C14:0) => AMP + Diphosphate + Tetradecanoyl-CoA (n-C14:0CoA)  (cytosol)
   Genes: WP_053979471.1
Subsystem: Fatty Acid Degradation

1. Flavodoxin reductase (NADPH)
   2 Flavodoxin semi oxidized + NADPH => 2 Flavodoxin reduced + H+ + NADP+  (cytosol)
   Genes: (WP_053981068.1 and WP_053981179.1) or (WP_053981068.1 and WP_053981824.1)
Subsystem: Iron uptake and metabolism

1. Ferredoxin---NADP+ reductase, EC 1.18.1.2
   H+ + NADP+ + 2 Reduced ferredoxin <=> NADPH + 2 Oxidized ferredoxin  (cytosol)
Subsystem: Photosynthesis

1. Beta-glucuronidase (tryptophanyl)
   H2O + Tryptophanyl-beta-D-glucuronide => D-Glucuronate + H+ + L-Tryptophan  (cytosol)
2. Glucuronosyltransferase (tryptophanyl)
   L-Tryptophan + UDP-D-glucuronate <=> UDP + Tryptophanyl-beta-D-glucuronide  (cytosol)
Subsystem: Galactose metabolism

1. Glucan hydrolysis by beta-1,4- and beta-1,3 glucosidase
   3 H2O + Beta-1,3/1,4-glucan (Barley, n=4, Glc beta1->3,4 Glc) => 4 D-Glucose  (cytosol)
   Genes: WP_053980577.1 or WP_053980943.1
2. Glucan hydrolysis by beta-1,4- and beta-1,3 glucosidase
   5 H2O + Beta-1,3/1,4-glucan (Barley, n=6, Glc beta1->3,4 Glc) => 6 D-Glucose  (cytosol)
   Genes: WP_053980577.1 or WP_053980943.1
Subsystem: Glucan Metabolism

1. Glyoxalate carboligase, EC 4.1.1.47
   2 Glyoxylate + H+ => 2-Hydroxy-3-oxopropanoate + CO2  (cytosol)
Subsystem: Glyoxylate Metabolism

1. Glycolate oxidase, EC 1.1.3.15
   Glycolate + O2 => Glyoxylate + Hydrogen peroxide  (cytosol)
   Genes: WP_082354041.1
Subsystem: Glyoxylate and dicarboxylate metabolism

1. Glutathione peridoxase, EC 1.11.1.9
   2 Reduced glutathione + Hydrogen peroxide => Oxidized glutathione + 2 H2O  (cytosol)
   Genes: WP_053980325.1 or WP_053981757.1
Subsystem: Glutathione metabolism

1. HCO3 equilibration reaction, EC 4.2.1.1
   CO2 + H2O <=> H+ + Bicarbonate  (cytosol)
   Genes: WP_053980280.1 (can also be spontaneous)
Subsystem: Butanoate metabolism

1. Isobutyryl-CoA mutase, EC 5.4.99.13
   Butanoyl-CoA <=> Isobutyryl-CoA  (cytosol)
2. Inositol 2-dehydrogenase, EC 1.1.1.18
   Myo-Inositol + NAD+ => H+ + NADH + 2-Inosose  (cytosol)
   Genes: WP_053979478.1
Subsystem: Central Metabolism

1. Potassium transport out via proton antiport
   Potassium [cytosol] + H+ [extracellular space] => H+ [cytosol] + Potassium [extracellular space]
   Genes: WP_053979627.1 or WP_053979629.1 or WP_053979631.1
Subsystem: Channel-type facilitator

1. Laminaribiase
   H2O + Laminaribiose => 2 D-Glucose  (cytosol)
   Genes: WP_053980943.1
2. Laminarinase (extracellular)
   14 H2O + Laminarin (n=30 repeat units, beta -1,3 glc) => 15 Laminaribiose  (extracellular space)
   Genes: WP_053980577.1
Subsystem: Laminarine Metabolism

1. 2C-methyl-D-erythritol 2,4 cyclodiphosphate dehydratase
   2-C-methyl-D-erythritol 2,4-cyclodiphosphate + H+ => 1-hydroxy-2-methyl-2-(E)-butenyl 4-diphosphate + H2O  (cytosol)
   Genes: WP_053980674.1
Subsystem: Polyprenyl Metabolism

1. Myo Inositol 1 phosphate synthase, EC 5.5.1.4
   D-Glucose 6-phosphate => 1D-myo-Inositol 1-phosphate  (cytosol)
Subsystem: Inositol phosphate metabolism

1. Ammomnium proton dissociation
   H+ + Ammonia <=> Ammonium  (cytosol)
   Genes: none (spontaneous)
Subsystem: Other

1. Nucleoside-triphosphatase (ATP), EC 3.6.4.9
   ATP + H2O => ADP + H+ + Phosphate  (cytosol)
   Genes: WP_053980783.1 or WP_053981859.1 or WP_082354193.1
2. ATP maintenance requirement, EC 3.6.1.15, 3.6.1.3, 3.6.1.5
   ATP + H2O => ADP + H+ + Phosphate  (cytosol)
   Genes: none (spontaneous)
Subsystem: Biomass and maintenance functions

1. NTRARz
   Nitrate + Reduced thioredoxin => H2O + Nitrite + Oxidized thioredoxin  (cytosol)
   Genes: WP_053981322.1
Subsystem: Nitrite metabolism

1. Rhamnosyltransferase (LPS O16 antigen biosynthesis)
   DTDP-L-rhamnose + Undecaprenyl diphospho N-acetyl-glucosamine => DTDP + H+ + Rhamanosyl-N-acetylglucosamyl-undecaprenyl diphosphate  (cytosol)
   Genes: WP_082353947.1
Subsystem: Arabinogalactan biosynthesis

1. Pyruvate dehydrogenase (lipoamide), EC 1.2.4.1
   H+ + Pyruvate + Lipoamide => CO2 + S-Acetyldihydrolipoamide  (cytosol)
   Genes: WP_053981469.1
2. Pyruvate dehydrogenase (dihydrolipoamide) reversible, EC 2.3.1.12
   CoA + S-Acetyldihydrolipoamide <=> Acetyl-CoA + Dihydrolipoamide  (cytosol)
   Genes: WP_053981470.1
Subsystem: Gluconeogenesis

1. PLIPA1E160, EC 3.1.1.32
   H2O + Phosphatidylethanolamine (dihexadecanoyl, n-C16:0) => 2-Acyl-sn-glycero-3-phosphoethanolamine (n-C16:0) + H+ + Hexadecanoate (n-C16:0)  (cytosol)
2. PLIPA1E180, EC 3.1.1.32
   H2O + Phosphatidylethanolamine (dioctadecanoyl, n-C18:0) => 2-Acyl-sn-glycero-3-phosphoethanolamine (n-C18:0) + H+ + Octadecanoate (n-C18:0)  (cytosol)
Subsystem: Fatty Acid Metabolism

1. Polyphosphate kinase
   ATP + Diphosphate => ADP + Inorganic triphosphate  (cytosol)
   Genes: WP_053979790.1
Subsystem: Respiration

1. Sulfate adenylyltransferase, EC 2.7.7.4
   ATP + H+ + Sulfate => Adenosine 5'-phosphosulfate + Diphosphate  (cytosol)
   Genes: WP_053981201.1 and WP_053981202.1
Subsystem: Nucleotides

1. D sorbitol transport in via proton symport
   H+ [extracellular space] + D-Sorbitol [extracellular space] => H+ [cytosol] + D-Sorbitol [cytosol]
   Genes: WP_053980994.1
Subsystem: Secondary transporters

1. SER AL, EC 4.3.1.19
   L-Serine => H+ + Pyruvate + Ammonia  (cytosol)
   Genes: WP_053981256.1
Subsystem: Glycine, serine and threonine metabolism

1. Sucrose transport in via ABC transport
   ATP [cytosol] + H2O [cytosol] + Sucrose [extracellular space] => ADP [cytosol] + H+ [cytosol] + Phosphate [cytosol] + Sucrose [cytosol]
Subsystem: SUC transport

1. Sulfite reductase  NADPH2, EC 1.8.1.2
   4 H+ + 3 NADPH + Sulfite => 3 H2O + Hydrogen sulfide + 3 NADP+  (cytosol)
   Genes: WP_053981771.1
Subsystem: Phosphate and sulfur

1. Hydrogen peroxide reductase (thioredoxin), EC 1.11.1.16
   Hydrogen peroxide + Reduced thioredoxin => 2 H2O + Oxidized thioredoxin  (cytosol)
   Genes: WP_053979789.1 and WP_053981142.1
Subsystem: Cofactor and Prosthetic Group Metabolism